Pentose phosphate pathway in Lophium mytilinum

Class: Carbohydrate degradation. Proteins placed by automatic annotation (unreviewed entries).

Sub-pathway: D-ribose 5-phosphate from D-ribulose 5-phosphate (non-oxidative stage)
Step 1 of 1: ribose-5-phosphate isomerase (EC 5.3.1.6). Genes: BU16DRAFT_542104 (A0A6A6QIZ6)
  aldehydo-D-ribose 5-phosphate = D-ribulose 5-phosphate [RHEA:14657]

Sub-pathway: D-glyceraldehyde 3-phosphate and beta-D-fructose 6-phosphate from D-ribose 5-phosphate and D-xylulose 5-phosphate (non-oxidative stage)
Step 2 of 3: transaldolase (EC 2.2.1.2). Genes: BU16DRAFT_529210 (A0A6A6QLU9)
  D-sedoheptulose 7-phosphate + D-glyceraldehyde 3-phosphate = D-erythrose 4-phosphate + beta-D-fructose 6-phosphate [RHEA:17053]

Sub-pathway: D-ribulose 5-phosphate from D-glucose 6-phosphate (oxidative stage)
Step 1 of 3: glucose-6-phosphate dehydrogenase (NADP(+)) (EC 1.1.1.49); glucose-6-phosphate dehydrogenase [NAD(P)(+)] (EC 1.1.1.363). Genes: BU16DRAFT_566360 (A0A6A6QDH9)
  D-glucose 6-phosphate + NADP(+) = 6-phospho-D-glucono-1,5-lactone + NADPH + H(+) [RHEA:15841]
Step 2 of 3: 6-phosphogluconolactonase (EC 3.1.1.31). Genes: BU16DRAFT_532344 (A0A6A6Q7N8)
  6-phospho-D-glucono-1,5-lactone + H2O = 6-phospho-D-gluconate + H(+) [RHEA:12556]
Step 3 of 3: phosphogluconate dehydrogenase (NADP(+)-dependent, decarboxylating) (EC 1.1.1.44). Genes: BU16DRAFT_395377 (A0A6A6QU64), BU16DRAFT_498240 (A0A6A6RCE2)
  6-phospho-D-gluconate + NADP(+) = D-ribulose 5-phosphate + CO2 + NADPH [RHEA:10116]

Sub-pathway: D-xylulose 5-phosphate from D-ribulose 5-phosphate (non-oxidative stage)
Step 1 of 1: ribulose-phosphate 3-epimerase (EC 5.1.3.1). Genes: BU16DRAFT_548110 (A0A6A6R178)
  D-ribulose 5-phosphate = D-xylulose 5-phosphate [RHEA:13677]
